Organism: Marchantia polymorpha
Source: MapMan bin assignment (MapMan store resource 538)

Genes assigned to this bin (1):
- mapoly0079s0035

MapMan bin: Protein biosynthesis > ribosome biogenesis > small ribosomal subunit (SSU) > SSU processome > pre-40S ribosomal subunit nuclear export > export factor (Ltv1)
Identifier: 17.1.3.2.2.1
Parent bin: Protein biosynthesis > ribosome biogenesis > small ribosomal subunit (SSU) > SSU processome > pre-40S ribosomal subunit nuclear export
